# Bacterial secretion system - Streptomyces tirandamycinicus
KEGG pathway stir03070
Organism: Streptomyces tirandamycinicus (Prokaryotes > Bacteria > Actinomycetota > Streptomyces)
Genes are placed on KEGG's reference pathway by orthology. The organism may not use every step.
Class: Environmental Information Processing > Membrane transport

[Genes]
- secD (DDW44_11565): protein translocase subunit SecD [K03072]
- DDW44_12635: protein translocase subunit SecD [K12257]
- DDW44_11560: protein translocase subunit SecF [K03074]
- DDW44_17900: preprotein translocase subunit SecE [K03073]
- DDW44_02930: preprotein translocase subunit SecG [K03075]
- DDW44_18100: preprotein translocase subunit SecY [K03076]
- yajC (DDW44_11570): preprotein translocase subunit YajC [K03210]
- DDW44_09400: hypothetical protein [K03217]
- DDW44_15055: membrane protein insertase YidC [K03217]
- DDW44_10050: preprotein translocase subunit SecA [K03070; EC 7.4.2.8]
- DDW44_22140: signal recognition particle-docking protein FtsY [K03110]
- DDW44_22170: signal recognition particle protein [K03106; EC 3.6.5.4]
- DDW44_00365: hypothetical protein [K03116]
- DDW44_02195: twin-arginine translocase TatA/TatE family subunit [K03116]
- DDW44_13200: twin-arginine translocase TatA/TatE family subunit [K03116]
- DDW44_13195: hypothetical protein [K03117]
- DDW44_20025: Sec-independent protein translocase TatB [K03117]
- tatC (DDW44_02190): twin-arginine translocase subunit TatC [K03118]
